Collecting duct acid secretion - Odocoileus virginianus (white-tailed deer)
KEGG pathway ovr04966
Organism: Odocoileus virginianus (white-tailed deer) (Eukaryotes > Animals > Mammals > Artiodactyla)
Genes are placed on KEGG's reference pathway by orthology. The organism may not use every step.
Class: Organismal Systems > Excretory system

Genes
* ATP4A (110123675): H+/K+-exchanging ATPase subunit alpha [K01542; EC 7.2.2.19]
* ATP4B (110141673): H+/K+-exchanging ATPase subunit beta [K01543; EC 7.2.2.19]
* ATP6V1A (110128740): V-type H+-transporting ATPase subunit A [K02145; EC 7.1.2.2]
* ATP6V0D1 (110131926): V-type H+-transporting ATPase subunit d [K02146]
* ATP6V0D2 (110152148): V-type H+-transporting ATPase subunit d [K02146]
* ATP6V1B1 (110124412): V-type H+-transporting ATPase subunit B [K02147]
* ATP6V1B2 (110136949): V-type H+-transporting ATPase subunit B [K02147]
* ATP6V1C2 (110130903): V-type H+-transporting ATPase subunit C [K02148]
* ATP6V1C1 (110141558): V-type H+-transporting ATPase subunit C [K02148]
* ATP6V1D (110144976): V-type H+-transporting ATPase subunit D [K02149]
* ATP6V1E2 (110126479): V-type H+-transporting ATPase subunit E [K02150]
* ATP6V1E1 (110139011): V-type H+-transporting ATPase subunit E [K02150]
* ATP6V1F (110125568): V-type H+-transporting ATPase subunit F [K02151]
* 110135587: V-type H+-transporting ATPase subunit G [K02152]
* ATP6V1G1 (110146060): V-type H+-transporting ATPase subunit G [K02152]
* ATP6V1G3 (110146452): V-type H+-transporting ATPase subunit G [K02152]
* ATP6V1G2 (110146728): V-type H+-transporting ATPase subunit G [K02152]
* 139033633: V-type H+-transporting ATPase subunit G [K02152]
* ATP6V0E2 (110147907): V-type H+-transporting ATPase subunit e [K02153]
* ATP6V0E1 (110148233): V-type H+-transporting ATPase subunit e [K02153]
* ATP6V0A4 (110127863): V-type H+-transporting ATPase subunit a [K02154]
* TCIRG1 (110129409): V-type H+-transporting ATPase subunit a [K02154]
* ATP6V0A1 (110133812): V-type H+-transporting ATPase subunit a [K02154]
* ATP6V0A2 (110142243): V-type H+-transporting ATPase subunit a [K02154]
* ATP6V0C (110139587): V-type H+-transporting ATPase 16kDa proteolipid subunit [K02155]
* SLC4A1 (110124776): (RefSeq) band 3 anion transport protein [K06573]
* SLC12A7 (110136169): solute carrier family 12 (potassium/chloride transporter), member 7 [K13627]
* CA2 (110145896): carbonic anhydrase 2 [K18245; EC 4.2.1.1]
